Regulon: Thhalv10008510m.g targets
Species: Eutrema salsugineum
Database: PlantRegMap
Method: promoter motif matches that lie in conserved elements or pass the FunTFBS conservation filter

Targets with a functional binding site (FunTFBS) (58):
Thhalv10001830m.g, Thhalv10002140m.g, Thhalv10002427m.g, Thhalv10003167m.g, Thhalv10003178m.g, Thhalv10004356m.g, Thhalv10004375m.g, Thhalv10004581m.g, Thhalv10004637m.g, Thhalv10004664m.g, Thhalv10005818m.g, Thhalv10007057m.g, Thhalv10007411m.g, Thhalv10007551m.g, Thhalv10008492m.g, Thhalv10008899m.g, Thhalv10009263m.g, Thhalv10010115m.g, Thhalv10010256m.g, Thhalv10010342m.g, Thhalv10010625m.g, Thhalv10010689m.g, Thhalv10011162m.g, Thhalv10011223m.g, Thhalv10011309m.g,
Thhalv10011654m.g, Thhalv10011723m.g, Thhalv10012638m.g, Thhalv10013404m.g, Thhalv10013906m.g, Thhalv10013917m.g, Thhalv10015155m.g, Thhalv10015164m.g, Thhalv10015958m.g, Thhalv10016381m.g, Thhalv10017048m.g, Thhalv10017974m.g, Thhalv10018196m.g, Thhalv10018266m.g, Thhalv10018551m.g, Thhalv10019408m.g, Thhalv10019432m.g, Thhalv10020099m.g, Thhalv10020555m.g, Thhalv10020681m.g, Thhalv10020862m.g, Thhalv10021044m.g, Thhalv10021316m.g, Thhalv10021378m.g, Thhalv10022396m.g,
Thhalv10023300m.g, Thhalv10023530m.g, Thhalv10025156m.g, Thhalv10025480m.g, Thhalv10025838m.g, Thhalv10025853m.g, Thhalv10027319m.g, Thhalv10027398m.g

Targets with a motif in a conserved element (177):
Thhalv10011468m.g, Thhalv10011396m.g, Thhalv10006270m.g, Thhalv10001567m.g, Thhalv10012858m.g, Thhalv10012838m.g, Thhalv10022712m.g, Thhalv10001575m.g, Thhalv10018212m.g, Thhalv10005374m.g, Thhalv10005208m.g, Thhalv10005743m.g, Thhalv10026744m.g, Thhalv10022703m.g, Thhalv10014792m.g, Thhalv10021666m.g, Thhalv10008858m.g, Thhalv10026152m.g, Thhalv10028353m.g, Thhalv10003723m.g, Thhalv10004040m.g, Thhalv10016783m.g, Thhalv10024441m.g, Thhalv10027420m.g, Thhalv10001593m.g,
Thhalv10001452m.g, Thhalv10010308m.g, Thhalv10026325m.g, Thhalv10004086m.g, Thhalv10004505m.g, Thhalv10014669m.g, Thhalv10018583m.g, Thhalv10022648m.g, Thhalv10016319m.g, Thhalv10011002m.g, Thhalv10010471m.g, Thhalv10024603m.g, Thhalv10022643m.g, Thhalv10016848m.g, Thhalv10021914m.g, Thhalv10007970m.g, Thhalv10024457m.g, Thhalv10010438m.g, Thhalv10021323m.g, Thhalv10018905m.g, Thhalv10014193m.g, Thhalv10016915m.g, Thhalv10001229m.g, Thhalv10025860m.g, Thhalv10024580m.g,
Thhalv10014209m.g, Thhalv10026611m.g, Thhalv10008205m.g, Thhalv10006266m.g, Thhalv10005552m.g, Thhalv10020137m.g, Thhalv10028574m.g, Thhalv10000494m.g, Thhalv10011228m.g, Thhalv10017264m.g, Thhalv10024295m.g, Thhalv10020513m.g, Thhalv10002855m.g, Thhalv10024874m.g, Thhalv10006085m.g, Thhalv10025157m.g, Thhalv10023363m.g, Thhalv10027776m.g, Thhalv10024200m.g, Thhalv10007059m.g, Thhalv10004621m.g, Thhalv10016586m.g, Thhalv10015250m.g, Thhalv10001599m.g, Thhalv10020348m.g,
Thhalv10009060m.g, Thhalv10010400m.g, Thhalv10006205m.g, Thhalv10024234m.g, Thhalv10013737m.g, Thhalv10017560m.g, Thhalv10006519m.g, Thhalv10013098m.g, Thhalv10023373m.g, Thhalv10011667m.g, Thhalv10024967m.g, Thhalv10017929m.g, Thhalv10008195m.g, Thhalv10023088m.g, Thhalv10002502m.g, Thhalv10022709m.g, Thhalv10014547m.g, Thhalv10028584m.g, Thhalv10022170m.g, Thhalv10028422m.g, Thhalv10027073m.g, Thhalv10024611m.g, Thhalv10016410m.g, Thhalv10015160m.g, Thhalv10000057m.g,
Thhalv10002401m.g, Thhalv10022241m.g, Thhalv10001230m.g, Thhalv10007148m.g, Thhalv10017882m.g, Thhalv10016604m.g, Thhalv10001548m.g, Thhalv10021762m.g, Thhalv10000297m.g, Thhalv10001004m.g, Thhalv10006551m.g, Thhalv10005495m.g, Thhalv10026440m.g, Thhalv10017859m.g, Thhalv10001320m.g, Thhalv10012158m.g, Thhalv10006097m.g, Thhalv10025013m.g, Thhalv10017390m.g, Thhalv10012545m.g, Thhalv10023665m.g, Thhalv10015344m.g, Thhalv10004521m.g, Thhalv10012459m.g, Thhalv10000899m.g,
Thhalv10017138m.g, Thhalv10010268m.g, Thhalv10001698m.g, Thhalv10011375m.g, Thhalv10012920m.g, Thhalv10003779m.g, Thhalv10005682m.g, Thhalv10020585m.g, Thhalv10010038m.g, Thhalv10000944m.g, Thhalv10013815m.g, Thhalv10018399m.g, Thhalv10026244m.g, Thhalv10027256m.g, Thhalv10015959m.g, Thhalv10016599m.g, Thhalv10013463m.g, Thhalv10007636m.g, Thhalv10025170m.g, Thhalv10014540m.g, Thhalv10029460m.g, Thhalv10020200m.g, Thhalv10019797m.g, Thhalv10012182m.g, Thhalv10013869m.g,
Thhalv10008277m.g, Thhalv10020272m.g, Thhalv10017780m.g, Thhalv10004329m.g, Thhalv10018104m.g, Thhalv10016957m.g, Thhalv10004576m.g, Thhalv10026066m.g, Thhalv10008643m.g, Thhalv10018044m.g, Thhalv10017681m.g, Thhalv10007004m.g, Thhalv10006777m.g, Thhalv10016844m.g, Thhalv10004488m.g, Thhalv10018240m.g, Thhalv10018453m.g, Thhalv10016472m.g, Thhalv10018992m.g, Thhalv10010111m.g, Thhalv10003724m.g, Thhalv10021726m.g, Thhalv10017310m.g, Thhalv10008465m.g, Thhalv10015385m.g,
Thhalv10014903m.g, Thhalv10002872m.g
